Fatty acid synthesis in Actinopolyspora halophila DSM 43834
Subsystem of EMBL GEMs Actinopolyspora halophila DSM 43834, a genome-scale metabolic model of Actinopolyspora halophila DSM 43834. It holds 3 reactions.
The model file names no subsystems; reactions are grouped by the subsystem or pathway that their identifiers have in BiGG, VMH, KEGG or MetaCyc, so a group may be only a fragment of its pathway.

1. Fatty acid biosynthesis (n-C14:1)
   Dodecanoyl-ACP (n-C12:0ACP) + 2 H+ + Malonyl-[acyl-carrier protein] + NADPH → Acyl carrier protein + CO2 + H2O + NADP+ + Cis-tetradec-7-enoyl-[acyl-carrier protein] (n-C14:1)  (cytosol)

2. Fatty acid biosynthesis (n-C18:0)
   3 H+ + Malonyl-[acyl-carrier protein] + 2 NADPH + Palmitoyl-ACP (n-C16:0ACP) → Acyl carrier protein + CO2 + H2O + 2 NADP+ + Octadecanoyl-ACP (n-C18:0ACP)  (cytosol)

3. Fatty acid biosynthesis (n-C20:0)
   3 H+ + Malonyl-[acyl-carrier protein] + 2 NADPH + Octadecanoyl-ACP (n-C18:0ACP) → Acyl carrier protein + CO2 + H2O + 2 NADP+ + Eicosanoyl-ACP (n-C20:0)  (cytosol)